# RNA biosynthesis > organelle machinery > RNA polymerase activities > plastid-encoded RNA polymerase (PEP) complex > essential co-factor components > component PAP5/TAC12

Organism: Oropetium thomaeum
Source: MapMan bin assignment (PLAZA 5.0)

Genes assigned to this bin (1):
- Ot_Chr3_g12648

Identifier: 15.6.1.2.2.5
Parent bin: RNA biosynthesis > organelle machinery > RNA polymerase activities > plastid-encoded RNA polymerase (PEP) complex > essential co-factor components
